# Lysine biosynthesis - Brevibacillus composti
KEGG pathway bcop00300
Organism: Brevibacillus composti (Prokaryotes > Bacteria > Bacilli > Brevibacillus)
Projected from a reference pathway through KEGG orthologs, so not all of it need apply to this organism.
Class: Metabolism > Amino acid metabolism

## Lysine biosynthesis, DAP aminotransferase pathway, aspartate => lysine (module M00527, complete in this genome)
(1) L-Aspartate => 4-Phospho-L-aspartate. ATP + L-Aspartate <=> ADP + 4-Phospho-L-aspartate (R00480, EC 2.7.2.4). Catalysed by aspartate kinase: JD108_16015, JD108_03575, JD108_06270, dapG (JD108_10130).
(2) 4-Phospho-L-aspartate => L-Aspartate 4-semialdehyde. L-Aspartate 4-semialdehyde + Orthophosphate + NADP+ <=> 4-Phospho-L-aspartate + NADPH + H+ (R02291, EC 1.2.1.11). Catalysed by aspartate-semialdehyde dehydrogenase: JD108_10125.
(3) L-Aspartate 4-semialdehyde => (2S,4S)-4-Hydroxy-2,3,4,5-tetrahydrodipicolinate. L-Aspartate 4-semialdehyde + Pyruvate <=> (2S,4S)-4-Hydroxy-2,3,4,5-tetrahydrodipicolinate + H2O (R10147, EC 4.3.3.7). Catalysed by 4-hydroxy-tetrahydrodipicolinate synthase: dapA (JD108_10135).
(4) (2S,4S)-4-Hydroxy-2,3,4,5-tetrahydrodipicolinate => 2,3,4,5-Tetrahydrodipicolinate. 2,3,4,5-Tetrahydrodipicolinate + NAD+ + H2O <=> (2S,4S)-4-Hydroxy-2,3,4,5-tetrahydrodipicolinate + NADH + H+ (R04198, EC 1.17.1.8). Catalysed by 4-hydroxy-tetrahydrodipicolinate reductase: JD108_12265. Alternatively: 2,3,4,5-Tetrahydrodipicolinate + NADP+ + H2O <=> (2S,4S)-4-Hydroxy-2,3,4,5-tetrahydrodipicolinate + NADPH + H+ (R04199, EC 1.17.1.8). Catalysed by 4-hydroxy-tetrahydrodipicolinate reductase: JD108_12265.
(5) 2,3,4,5-Tetrahydrodipicolinate <=> LL-2,6-Diaminoheptanedioate. LL-2,6-Diaminoheptanedioate + 2-Oxoglutarate <=> 2,3,4,5-Tetrahydrodipicolinate + L-Glutamate + H2O (R07613, EC 2.6.1.83). Catalysed by LL-diaminopimelate aminotransferase: JD108_04350.
(6) LL-2,6-Diaminoheptanedioate <=> meso-2,6-Diaminoheptanedioate (R02735, EC 5.1.1.7). Catalysed by diaminopimelate epimerase: JD108_02035, JD108_06775.
(7) meso-2,6-Diaminoheptanedioate => L-Lysine. meso-2,6-Diaminoheptanedioate <=> L-Lysine + CO2 (R00451, EC 4.1.1.20). Catalysed by diaminopimelate decarboxylase: lysA (JD108_12830).

## Lysine biosynthesis, acetyl-DAP pathway, aspartate => lysine (module M00525, partly present)
(1) L-Aspartate => 4-Phospho-L-aspartate. Reaction R00480 (JD108_16015, JD108_03575, JD108_06270, dapG), as in step 1 of module M00527.
(2) 4-Phospho-L-aspartate => L-Aspartate 4-semialdehyde. Reaction R02291 (JD108_10125), as in step 2 of module M00527.
(3) L-Aspartate 4-semialdehyde => (2S,4S)-4-Hydroxy-2,3,4,5-tetrahydrodipicolinate. Reaction R10147 (dapA), as in step 3 of module M00527.
(4) (2S,4S)-4-Hydroxy-2,3,4,5-tetrahydrodipicolinate => 2,3,4,5-Tetrahydrodipicolinate. Reaction R04198 (JD108_12265), as in step 4 of module M00527. Alternatively: Reaction R04199 (JD108_12265), as in step 4 of module M00527.
(5) 2,3,4,5-Tetrahydrodipicolinate => N-Acetyl-L-2-amino-6-oxopimelate. 2,3,4,5-Tetrahydrodipicolinate + Acetyl-CoA + H2O <=> N-Acetyl-L-2-amino-6-oxopimelate + CoA (R04364, EC 2.3.1.89). Catalysed by tetrahydrodipicolinate N-acetyltransferase: dapD (JD108_08180).
(6) N-Acetyl-L-2-amino-6-oxopimelate => N6-Acetyl-LL-2,6-diaminoheptanedioate. Reaction R04467. No gene is listed for this step.
(7) N6-Acetyl-LL-2,6-diaminoheptanedioate <=> LL-2,6-Diaminoheptanedioate. N6-Acetyl-LL-2,6-diaminoheptanedioate + H2O <=> Acetate + LL-2,6-Diaminoheptanedioate (R02733, EC 3.5.1.47). Catalysed by N-acetyldiaminopimelate deacetylase: JD108_08190.
(8) LL-2,6-Diaminoheptanedioate <=> meso-2,6-Diaminoheptanedioate. Reaction R02735 (JD108_02035, JD108_06775), as in step 6 of module M00527.
(9) meso-2,6-Diaminoheptanedioate => L-Lysine. Reaction R00451 (lysA), as in step 7 of module M00527.

## Lysine biosynthesis, succinyl-DAP pathway, aspartate => lysine (module M00016, partly present)
(1) L-Aspartate => 4-Phospho-L-aspartate. Reaction R00480 (JD108_16015, JD108_03575, JD108_06270, dapG), as in step 1 of module M00527.
(2) 4-Phospho-L-aspartate => L-Aspartate 4-semialdehyde. Reaction R02291 (JD108_10125), as in step 2 of module M00527.
(3) L-Aspartate 4-semialdehyde => (2S,4S)-4-Hydroxy-2,3,4,5-tetrahydrodipicolinate. Reaction R10147 (dapA), as in step 3 of module M00527.
(4) (2S,4S)-4-Hydroxy-2,3,4,5-tetrahydrodipicolinate => 2,3,4,5-Tetrahydrodipicolinate. Reaction R04198 (JD108_12265), as in step 4 of module M00527. Alternatively: Reaction R04199 (JD108_12265), as in step 4 of module M00527.
(5) 2,3,4,5-Tetrahydrodipicolinate => N-Succinyl-2-L-amino-6-oxoheptanedioate. Reaction R04365. No gene is listed for this step.
(6) N-Succinyl-2-L-amino-6-oxoheptanedioate <=> N-Succinyl-LL-2,6-diaminoheptanedioate. N-Succinyl-LL-2,6-diaminoheptanedioate + 2-Oxoglutarate <=> N-Succinyl-2-L-amino-6-oxoheptanedioate + L-Glutamate (R04475, EC 2.6.1.17). Catalysed by acetylornithine/N-succinyldiaminopimelate aminotransferase: JD108_19960, JD108_08185.
(7) N-Succinyl-LL-2,6-diaminoheptanedioate => LL-2,6-Diaminoheptanedioate. N-Succinyl-LL-2,6-diaminoheptanedioate + H2O <=> Succinate + LL-2,6-Diaminoheptanedioate (R02734, EC 3.5.1.18). Catalysed by succinyl-diaminopimelate desuccinylase: pepV (JD108_15755), pepV (JD108_05970), JD108_11375.
(8) LL-2,6-Diaminoheptanedioate <=> meso-2,6-Diaminoheptanedioate. Reaction R02735 (JD108_02035, JD108_06775), as in step 6 of module M00527.
(9) meso-2,6-Diaminoheptanedioate => L-Lysine. Reaction R00451 (lysA), as in step 7 of module M00527.

## Further reactions
- 2-Oxoadipate <=> L-2-Aminoadipate. L-2-Aminoadipate + 2-Oxoglutarate <=> 2-Oxoadipate + L-Glutamate (R01939, EC 2.6.1.39). Catalysed by 2-aminoadipate transaminase: JD108_06445.
- L-2-Amino-6-oxoheptanedioate <=> meso-2,6-Diaminoheptanedioate. meso-2,6-Diaminoheptanedioate + NADP+ + H2O <=> L-2-Amino-6-oxoheptanedioate + Ammonia + NADPH + H+ (R02755, EC 1.4.1.16). Catalysed by diaminopimelate dehydrogenase: JD108_03830.
- meso-2,6-Diaminoheptanedioate => UDP-N-acetylmuramoyl-L-alanyl-gamma-D-glutamyl-meso-2,6-diaminopimelate. ATP + UDP-N-acetylmuramoyl-L-alanyl-D-glutamate + meso-2,6-Diaminoheptanedioate <=> ADP + Orthophosphate + UDP-N-acetylmuramoyl-L-alanyl-gamma-D-glutamyl-meso-2,6-diaminopimelate (R02788, EC 6.3.2.13). Catalysed by UDP-N-acetylmuramoyl-L-alanyl-D-glutamate--2,6-diaminopimelate ligase: JD108_08520.
- UDP-N-acetylmuramoyl-L-alanyl-gamma-D-glutamyl-meso-2,6-diaminopimelate => UDP-N-acetylmuramoyl-L-alanyl-D-glutamyl-6-carboxy-L-lysyl-D-alanyl-D-alanine. ATP + UDP-N-acetylmuramoyl-L-alanyl-gamma-D-glutamyl-meso-2,6-diaminopimelate + D-Alanyl-D-alanine <=> ADP + Orthophosphate + UDP-N-acetylmuramoyl-L-alanyl-D-glutamyl-6-carboxy-L-lysyl-D-alanyl-D-alanine (R04617, EC 6.3.2.10). Catalysed by UDP-N-acetylmuramoyl-tripeptide--D-alanyl-D-alanine ligase: JD108_14310.
- L-Homoserine <=> L-Aspartate 4-semialdehyde. L-Homoserine + NAD+ <=> L-Aspartate 4-semialdehyde + NADH + H+ (R01773, EC 1.1.1.3). Catalysed by homoserine dehydrogenase: JD108_15390, JD108_09000, JD108_12005.
- L-Homoserine <=> L-Aspartate 4-semialdehyde. L-Homoserine + NADP+ <=> L-Aspartate 4-semialdehyde + NADPH + H+ (R01775, EC 1.1.1.3). Catalysed by homoserine dehydrogenase: JD108_15390, JD108_09000, JD108_12005.

## Modules complete in this genome
- Lysine biosynthesis, DAP dehydrogenase pathway, aspartate => lysine (M00526)
- Lysine biosynthesis, DAP aminotransferase pathway, aspartate => lysine (M00527)
